L-rhamnose metabolism in Mycoplana azooxidifex

Class: Carbohydrate metabolism. Proteins placed by automatic annotation (unreviewed entries).

Member: L-rhamnose mutarotase (EC 5.1.3.32). Genes: rhaM (GGQ64_004543, A0A7W6DGB4)
  alpha-L-rhamnose = beta-L-rhamnose [RHEA:25584]
